Sulfate activation for sulfonation

Organism: Pisum sativum
Source: Plant Reactome R-PSA-1119529; GO: 3'-phosphoadenosine 5'-phosphosulfate biosynthetic process (GO:0050428)

Inferred computationally, by protein orthology, from the curated rice pathway; names of forms and residue numbers follow that pathway's proteins.

Part of: Inorganic nutrients metabolism

Steps:

Step 1. sulfate+ATP->diphosphate+adenosine 5'-phosphosulfate
Reaction: ATP + SO4(2-) → APS + diphosphate
Location: plastid stroma
Catalyst: sulfate adenylyltransferase, sulfate adenylyltransferase (ATP) activity (EC 2.7.7.4)
Where:
  SO4(2-) = sulfate
  APS = 5'-adenylyl sulfate(2-)
  sulfate adenylyltransferase = any of Psat6g202040, Psat1g063920

Participating genes (2): Psat1g063920, Psat6g202040